MapMan bin: Protein biosynthesis > aminoacyl-tRNA synthetase activities > arginine-tRNA ligase
Species: Triticum aestivum
Database: MapMan bin assignment (PLAZA 5.0)
Identifier: 17.2.2
Parent bin: Protein biosynthesis > aminoacyl-tRNA synthetase activities

Genes assigned to this bin (6):
LOC123060576, LOC123077671, LOC123069142, LOC123113910, LOC123039186, LOC123180621
